Amino acids and related molecules in Lactobacillus curieae CCTCC M 2011381
Subsystem of EMBL GEMs Lactobacillus curieae CCTCC M 2011381, a genome-scale metabolic model of Lactobacillus curieae CCTCC M 2011381. It holds 13 reactions and 11 genes.
The model file names no subsystems; reactions are grouped by the subsystem or pathway that their identifiers have in BiGG, VMH, KEGG or MetaCyc, so a group may be only a fragment of its pathway.

reaction | equation | compartment | EC | gene rule | PMID
Tetrahydrodipicolinate acetyltransferase | Acetyl-CoA + H2O + 2,3,4,5-Tetrahydrodipicolinate -> Coenzyme A + N Acetyl L 2 amino 6 oxopimelate | cytosol | 2.3.1.-, 2.3.1.89 | WP_035167831.1 | -
Acetyl L L diaminopimelate aminotransferase | L-Glutamate + N Acetyl L 2 amino 6 oxopimelate -> 2-Oxoglutarate + N6 Acetyl LL 2 6 diaminopimelate | cytosol | - | WP_078256978.1 | -
N6 acetyl LL 2 6 diaminoheptanedioate amidohydrolase | H2O + N6 Acetyl LL 2 6 diaminopimelate <-> LL-2,6-Diaminoheptanedioate + Acetate | cytosol | - | WP_035167832.1 | -
Imidazole glycerol 3 phosphate synthase | L-Glutamine + 5-[(5-phospho-1-deoxyribulos-1-ylamino)methylideneamino]-1-(5-phosphoribosyl)imidazole-4-carboxamide -> 5-Amino-1-(5-Phospho-D-ribosyl)imidazole-4-carboxamide + D-erythro-1-(Imidazol-4-yl)glycerol 3-phosphate + L-Glutamate + 2 H+ | cytosol | 2.4.2.-, 4.1.3.-, 4.3.2. | WP_035168543.1 | -
Imidazoleglycerol phosphate dehydratase | D-erythro-1-(Imidazol-4-yl)glycerol 3-phosphate + H+ -> H2O + 3-(Imidazol-4-yl)-2-oxopropyl phosphate | cytosol | 4.2.1.19 | WP_035168547.1 | -
Histidinol phosphate transaminase | L-Glutamate + 3-(Imidazol-4-yl)-2-oxopropyl phosphate -> 2-Oxoglutarate + H+ + L-Histidinol phosphate | cytosol | 2.6.1.9 | WP_035168540.1 | -
Ornithine transacetylase | N2-Acetyl-L-ornithine + L-Glutamate <-> N-Acetyl-L-glutamate + L Ornithine | cytosol | 2.3.1.35 | WP_035166165.1 | -
O succinylhomoserine lyase  methanethiol | O-Succinyl-L-homoserine + Methanethiol -> H+ + L-Methionine + Succinate | cytosol | 4.2.99.9 | WP_052127622.1 | -
L methionine R oxide  H2O2 | Hydrogen peroxide + L-Methionine -> H2O + L methionine R oxide | cytosol | - | WP_035167180.1 | -
L methionine R oxide reductase  trdrd | Reduced thioredoxin + L methionine R oxide -> H2O + L-Methionine + Oxidized thioredoxin | cytosol | - | WP_035167180.1 | -
L methionine S oxide reductase  H2O2 | Hydrogen peroxide + L-Methionine -> H2O + L Methionine S oxide | cytosol | - | WP_035167178.1 | -
L methionine S oxide reductase  trdrd | Reduced thioredoxin + L Methionine S oxide -> H2O + L-Methionine + Oxidized thioredoxin | cytosol | 1.8.4.13, 1.8.4.14 | WP_035167178.1 | -
Tryptophanase  L cysteine | L-Cysteine + H2O -> H+ + Hydrogen sulfide + Ammonium + Pyruvate | cytosol | 4.4.1.1, 4.4.1.28, 4.4.1.8 | WP_035166673.1 | -

Genes: WP_035167832.1, WP_035167831.1, WP_078256978.1, WP_035168540.1, WP_035168543.1, WP_035168547.1, WP_035167180.1, WP_035167178.1, WP_035166165.1, WP_052127622.1, WP_035166673.1